Protein sumoylation in Aspergillus saccharolyticus JOP 1030-1

Class: Protein modification. Proteins placed by automatic annotation (unreviewed entries).

Other members. Genes: BP01DRAFT_368340 (A0A318Z5H3), BP01DRAFT_356987 (A0A318ZCI1), BP01DRAFT_371857 (A0A318ZL42)
